A KEGG organism pathway
Organism: Methanococcus aeolicus (Prokaryotes > Archaea > Methanobacteriota > Methanococcus)
Projected from a reference pathway through KEGG orthologs, so not all of it need apply to this organism.
Only part of this genome's gene assignments is listed here.

Reactions:
* Putrescine => Spermidine. S-Adenosylmethioninamine + Putrescine <=> 5'-Methylthioadenosine + Spermidine (R01920, EC 2.5.1.16). Catalysed by spermidine synthase: Maeo_0602.
* Cadaverine => Aminopropylcadaverine. S-Adenosylmethioninamine + Cadaverine <=> 5'-Methylthioadenosine + Aminopropylcadaverine (R08359, EC 2.5.1.16). Catalysed by spermidine synthase: Maeo_0602.

Name of this pathway: Glutathione metabolism - Methanococcus aeolicus
KEGG pathway mae00480
Class: Metabolism > Metabolism of other amino acids
